Organism: Zostera marina
Source: MapMan bin assignment (PLAZA 5.0)

Genes assigned to this bin (12):
Zosma02g22150, Zosma01g19360, Zosma03g14250, Zosma04g26140, Zosma05g31270, Zosma03g28740, Zosma03g13050, Zosma03g36720, Zosma01g28760, Zosma01g04990, Zosma03g15260, Zosma01g00910

MapMan bin: Cell wall organisation > cell wall proteins > expansin activities > alpha-class expansin
Identifier: 21.4.2.1
Parent bin: Cell wall organisation > cell wall proteins > expansin activities
